Organism: Maridesulfovibrio hydrothermalis AM13 = DSM 14728. Proteins placed by automatic annotation (unreviewed entries).

Sub-pathway: 7,8-dihydroneopterin triphosphate from GTP
Step 1 of 1: GTP cyclohydrolase I (EC 3.5.4.16). Genes: folE (DESAM_21584, L0RE68)
  GTP + H2O = 7,8-dihydroneopterin 3'-triphosphate + formate + H(+) [RHEA:17473]

Pathway: 7,8-dihydroneopterin triphosphate biosynthesis (cofactor biosynthesis) in Maridesulfovibrio hydrothermalis AM13 = DSM 14728.
